Virion - Herpesvirus - Schistocerca gregaria (desert locust)
KEGG pathway sgre03266
Organism: Schistocerca gregaria (desert locust) (Eukaryotes > Animals > Insects > other Insecta)
Projected from a reference pathway through KEGG orthologs, so not all of it need apply to this organism.
Class: Genetic Information Processing > Information processing in viruses

[Genes]
- Ide (126278967): LOW QUALITY PROTEIN: insulin-degrading enzyme [K01408; EC 3.4.24.56]
- Lerp (126266771): insulin-like growth factor 2 receptor [K06564]
